A pathway in Pan troglodytes.

How the pathway is wired (the order is not curated; it follows the arrows of the diagram):
1. Lysophosphatidic Acid -> (EDG5 (S1PR2), S1PR3, S1PR1, LPAR1, EDG6)
2. Cannabinoid -> (CNR2, CNR1)
3. Melatonin -> (MTNR1A, GPR50, MTNR1B)
4. Prostanoids -> (PTGER1, PTGER2, PTGER4, TBXA2R, PTGIR, PTGDR, PTGER3, PTGFR)
5. MTNR1A -> [Gi Pathway]
6. PTGDR -> [Gq/G11 Pathway]
7. CNR1 -> [Gi Pathway]
8. PTAFR -> [Gq/G11 Pathway]
9. GPR50 -> [Gi Pathway]
10. PTGER2 -> [Gq/G11 Pathway]
11. PTGER3 -> [Gi Pathway]
12. PTGER4 -> [Gq/G11 Pathway]
13. PTGFR -> [Gq/G11 Pathway]
14. TBXA2R -> [Gq/G11 Pathway]

Members (18): MTNR1A, CNR2, GPR50, PTGER1, PTGER2, S1PR2, PTGER4, S1PR3, S1PR1, CNR1, TBXA2R, PTAFR, LPAR1, PTGIR, PTGDR, PTGER3, MTNR1B, PTGFR

Compounds: Lysophosphatidic Acid, Prostanoids, Cannabinoid, Melatonin

This is the pathway: Small ligand GPCRs
Pan troglodytes pathway, WikiPathways WP247
This pathway was inferred from Homo sapiens pathway WP247.gpml (WP247_r137427) with a 89.0% conversion rate.
Classified as: G protein mediated signaling pathway

G protein–coupled receptors (GPCRs) which are also known as seven-(pass)-transmembrane domain receptors, 7TM receptors, heptahelical receptors, serpentine receptor, and G protein–linked receptors (GPLR), constitute a large protein family of receptors that detect molecules outside the cell and activate internal signal transduction pathways and, ultimately, cellular responses. Coupling with G proteins, they are called seven-transmembrane receptors because they pass through the cell membrane seven times. Source: Wikipedia

These small ligand receptors are part of the Rhodopsin-like family of GPCRs. Source: Wikipedia

Linked pathways: Gi Pathway; Gq/G11 Pathway
Diagram labels: Platelet Activating